Base excision repair - Pseudoalteromonas shioyasakiensis
KEGG pathway psho03410
Organism: Pseudoalteromonas shioyasakiensis (Prokaryotes > Bacteria > other Gammaproteobacteria > Pseudoalteromonas)
Derived from the reference map by orthology, which does not show that the pathway is active here.
Class: Genetic Information Processing > Replication and repair

[Genes]
  nth (KQ246_03400): endonuclease III [K10773; EC 3.2.2.-, 4.2.99.18]
  ung (KQ246_01090): uracil-DNA glycosylase [K03648; EC 3.2.2.27]
  mutY (KQ246_10090): A/G-specific adenine glycosylase [K03575; EC 3.2.2.31]
  mutM (KQ246_11720): bifunctional DNA-formamidopyrimidine glycosylase/DNA-(apurinic or apyrimidinic site) lyase [K10563; EC 3.2.2.23, 4.2.99.18]
  KQ246_18260: helix-turn-helix domain-containing protein [K13529; EC 3.2.2.21]
  KQ246_02005: DNA-3-methyladenine glycosylase I [K01246; EC 3.2.2.20]
  xthA (KQ246_04225): exodeoxyribonuclease III [K01142; EC 3.1.11.2]
  recJ (KQ246_10365): single-stranded-DNA-specific exonuclease RecJ [K07462; EC 3.1.-.-]
